One subsystem of Pgriseofulvum (Penicillium-GEMs), a genome-scale metabolic model of Penicillium griseofulvum: 3 reactions and 2 genes.
The model file names no subsystems; reactions are grouped by the subsystem or pathway that their identifiers have in BiGG, VMH, KEGG or MetaCyc, so a group may be only a fragment of its pathway.

- ATP + 4-amino-2-methyl-5-pyrimidinemethanol → 4-amino-2-methyl-5-(phosphooxymethyl)pyrimidine + ADP + H+ in the CCO-CYTOSOL. no name OHMETPYRKIN-ENZRXN, encoded by KXG54137.1.
- ATP + 5-(2-hydroxyethyl)-4-methylthiazole → H+ + ADP + 4-methyl-5-(2-phosphooxyethyl)thiazole in the CCO-CYTOSOL. no name THZ-KIN-ENZRXN, encoded by KXG54569.1.
- H+ + 4-amino-2-methyl-5-(diphosphomethyl)pyrimidine + 4-methyl-5-(2-phosphooxyethyl)thiazole → thiamine phosphate + diphosphate in the CCO-CYTOSOL. no name ENZRXN-19557, encoded by KXG54569.1.

Subsystem: thiamine salvage II